Organism: Paeniclostridium sordellii AM370, genome GCF_002865995.1 (Clostridia); 10 of 23 orthologous groups of one pathway present.

- AroGA, 3-deoxy-D-arabino-heptulosonate 7-phosphate (DAHP) synthase (COG2876; EC 2.5.1.54): RSJ16_RS07060 (WP_101508505.1, 259 aa)
  D-erythrose 4-phosphate + phosphoenolpyruvate + H2O = 7-phospho-2-dehydro-3-deoxy-D-arabino-heptonate + phosphate
- AroB, 3-dehydroquinate synthetase (COG0337; EC 4.2.3.4): RSJ16_RS15095 (WP_101509233.1, 342 aa)
  7-phospho-2-dehydro-3-deoxy-D-arabino-heptonate = 3-dehydroquinate + phosphate
- AroQ, 3-dehydroquinate dehydratase (COG0757; EC 4.2.1.10): RSJ16_RS14360 (WP_055330320.1, 143 aa)
  3-dehydroquinate = 3-dehydroshikimate + H2O
- AroE, Shikimate 5-dehydrogenase (COG0169; EC 1.1.1.25): RSJ16_RS14390 (WP_021129149.1, 282 aa)
  shikimate + NADP(+) = 3-dehydroshikimate + NADPH + H(+)
- AroK, Shikimate kinase (COG0703; EC 2.7.1.71): RSJ16_RS14365 (WP_054631373.1, 168 aa)
  shikimate + ATP = 3-phosphoshikimate + ADP + H(+)
- AroA, 5-enolpyruvylshikimate-3-phosphate synthase (COG0128; EC 2.5.1.19): RSJ16_RS15090 (WP_057540629.1, 420 aa)
  3-phosphoshikimate + phosphoenolpyruvate = 5-O-(1-carboxyvinyl)-3-phosphoshikimate + phosphate
- AroC, Chorismate synthase (COG0082; EC 4.2.3.5): RSJ16_RS15100 (WP_101509234.1, 390 aa)
  5-O-(1-carboxyvinyl)-3-phosphoshikimate = chorismate + phosphate
- AroH, Chorismate mutase AroH (COG4401; EC 5.4.99.5): RSJ16_RS09645 (WP_101508809.1, 121 aa)
  chorismate = prephenate
- TrpE, Anthranilate/para-aminobenzoate synthases component I (COG0147): RSJ16_RS07025 (WP_101508503.1, 446 aa)
- PabA, Anthranilate/para-aminobenzoate synthase component II (glutamine amidotransferase) (COG0512): RSJ16_RS07020 (WP_055333956.1, 197 aa)
Not found in this genome: AroG1 (COG0722), AroG2 (COG3200), AroD (COG0710), AroK2 (COG1685), PheA (COG1605), PheA2 (COG0077), TyrA (COG0287), TrpD (COG0547), TrpF (COG0135), TrpC (COG0134), TrpA (COG0159), TrpB (COG0133), TrpB2 (COG1350)

Pathway or system: Aromatic amino acid biosynthesis.
